Ubiquinone biosynthesis in Panagrellus redivivus

Class: Cofactor biosynthesis. Proteins placed by automatic annotation (unreviewed entries).

Member: 2-methoxy-6-polyprenyl-1,4-benzoquinol methylase (EC 2.1.1.201). Genes: A0A7E4W620
  a 2-methoxy-6-(all-trans-polyprenyl)benzene-1,4-diol + S-adenosyl-L-methionine = a 5-methoxy-2-methyl-3-(all-trans-polyprenyl)benzene-1,4-diol + S-adenosyl-L-homocysteine + H(+) [RHEA:28286]
Member: 3-demethylubiquinol 3-O-methyltransferase (EC 2.1.1.64); polyprenyldihydroxybenzoate methyltransferase (EC 2.1.1.114). Genes: A0A7E4ZQ22
  a 3-demethylubiquinol + S-adenosyl-L-methionine = a ubiquinol + S-adenosyl-L-homocysteine + H(+) [RHEA:44380]
  a 3-demethylubiquinone + S-adenosyl-L-methionine = a ubiquinone + S-adenosyl-L-homocysteine [RHEA:81215]
  a 3,4-dihydroxy-5-(all-trans-polyprenyl)benzoate + S-adenosyl-L-methionine = a 4-hydroxy-3-methoxy-5-(all-trans-polyprenyl)benzoate + S-adenosyl-L-homocysteine + H(+) [RHEA:44452]
Member: 4-hydroxybenzoate polyprenyltransferase (EC 2.5.1.39). Genes: A0A7E4V4Z0
  an all-trans-polyprenyl diphosphate + 4-hydroxybenzoate = a 4-hydroxy-3-(all-trans-polyprenyl)benzoate + diphosphate [RHEA:44504]
Member: 4-hydroxybenzoate polyprenyltransferase (EC 2.5.1.39). Genes: A0A7E4UP68
  an all-trans-polyprenyl diphosphate + 4-hydroxybenzoate = a 4-hydroxy-3-(all-trans-polyprenyl)benzoate + diphosphate [RHEA:44504]
  all-trans-decaprenyl diphosphate + 4-hydroxybenzoate = 4-hydroxy-3-(all-trans-decaprenyl)benzoate + diphosphate [RHEA:44564]
  all-trans-nonaprenyl diphosphate + 4-hydroxybenzoate = 4-hydroxy-3-(all-trans-nonaprenyl)benzoate + diphosphate [RHEA:17709]
Member: 3-demethoxyubiquinol 3-hydroxylase (EC 1.14.99.60). Genes: A0A7E4UTS1
  a 5-methoxy-2-methyl-3-(all-trans-polyprenyl)benzene-1,4-diol + AH2 + O2 = a 3-demethylubiquinol + A + H2O [RHEA:50908]
Member: 4-hydroxy-3-methoxy-5-polyprenylbenzoate decarboxylase (EC 4.1.1.130). Genes: A0A7E4UMV2
  a 4-hydroxy-3-methoxy-5-(all-trans-polyprenyl)benzoate + H(+) = a 2-methoxy-6-(all-trans-polyprenyl)phenol + CO2 [RHEA:81179]
Member: 4-hydroxy-3-polyprenylbenzoate 5-hydroxylase (EC 1.14.15.45); 2-methoxy-6-polyprenylphenol 4-hydroxylase (EC 1.14.15.46). Genes: A0A7E4VH03
  a 4-hydroxy-3-(all-trans-polyprenyl)benzoate + 2 reduced [2Fe-2S]-[ferredoxin] + O2 + 2 H(+) = a 3,4-dihydroxy-5-(all-trans-polyprenyl)benzoate + 2 oxidized [2Fe-2S]-[ferredoxin] + H2O [RHEA:81195]
  a 2-methoxy-6-(all-trans-polyprenyl)phenol + 2 reduced [2Fe-2S]-[ferredoxin] + O2 + 2 H(+) = a 2-methoxy-6-(all-trans-polyprenyl)benzene-1,4-diol + 2 oxidized [2Fe-2S]-[ferredoxin] + H2O [RHEA:81183]
